AGORA2 Lactobacillus paracasei subsp paracasei Lpp46: Selenoamino acid metabolism
Organism: Lactobacillus paracasei subsp paracasei Lpp46
3 reactions and 5 genes.
Reactions are grouped by the subsystem they have in other AGORA2 strains.

reaction | equation | compartment | EC | gene rule | PMID
Cystathionine Gamma-Lyase | H2O + selenomethionine ⇌ 2-Oxobutanoate + Methaneselenol + Ammonium | cytoplasm | 4.4.1.1 | 1256222.3.2753.peg | -
Se-Adenosylselenohomocysteine Hydrolase | H2O + Se-Adenosylselenohomocysteine → Adenosine + Selenohomocysteine | cytoplasm | 3.3.1.1 | WP_013246132.1 or LPP46_RS05625 | -
selenocysteine synthase | Selenophosphate + L-Seryl-tRNA(Sec) → H+ + phosphate + L-Selenocysteinyl-tRNA(Sec) | cytoplasm | 2.9.1.1 | LPP46_RS07015 or LPP46_RS09960 | -